developmental and epileptic encephalopathy 119
Mus musculus, Rat Genome Database disease ontology annotations

A developmental and epileptic encephalopathy that is characterized by global developmental delay, impaired intellectual development, microcephaly, autistic behavior, and seizures and that has material basis in heterozygous mutation in the RNU2-2 gene on chromosome 11q12.

Identifier: DOID:0051088
Synonyms: DEE119; RNU2-2 RELATED DISORDER
Parent terms: is a autosomal dominant disease; is a developmental and epileptic encephalopathy
Evidence codes: ISO sequence orthology

Genes annotated directly (1):
- Gm26316 (predicted gene, 26316): ISO from OMIM; ISO from ClinVar PMID:25741868
